Organism: Botrimarina hoheduenensis. Proteins placed by automatic annotation (unreviewed entries).

Member: glycine hydroxymethyltransferase (EC 2.1.2.1). Genes: glyA (Pla111_15070, A0A5C5W8Q9)
  (6R)-5,10-methylene-5,6,7,8-tetrahydrofolate + glycine + H2O = (6S)-5,6,7,8-tetrahydrofolate + L-serine [RHEA:15481]
Member: methylenetetrahydrofolate reductase (NADH) (EC 1.5.1.54); methylenetetrahydrofolate reductase [NAD(P)H] (EC 1.5.1.20). Genes: metF (Pla111_27720, A0A5C5VWI2)
  (6S)-5-methyl-5,6,7,8-tetrahydrofolate + NAD(+) = (6R)-5,10-methylene-5,6,7,8-tetrahydrofolate + NADH + H(+) [RHEA:19821]
Member: methenyltetrahydrofolate cyclohydrolase (EC 3.5.4.9); methylenetetrahydrofolate dehydrogenase (NADP(+)) (EC 1.5.1.5). Genes: folD (Pla111_02500, A0A5C5WFD8)
  (6R)-5,10-methenyltetrahydrofolate + H2O = (6R)-10-formyltetrahydrofolate + H(+) [RHEA:23700]
  (6R)-5,10-methylene-5,6,7,8-tetrahydrofolate + NADP(+) = (6R)-5,10-methenyltetrahydrofolate + NADPH [RHEA:22812]

Pathway: tetrahydrofolate interconversion (one-carbon metabolism) in Botrimarina hoheduenensis.
